Protein lipoylation via endogenous pathway in Leersia perrieri

Class: Protein modification. Proteins placed by automatic annotation (unreviewed entries).

Sub-pathway: protein N(6)-(lipoyl)lysine from octanoyl-[acyl-carrier-protein]
Step 1 of 2: lipoyl(octanoyl) transferase (EC 2.3.1.181). Genes: LPERR12G14810 (A0A0D9Y130)
  octanoyl-[ACP] + L-lysyl-[protein] = N(6)-octanoyl-L-lysyl-[protein] + holo-[ACP] + H(+) [RHEA:17665]
Step 2 of 2: lipoyl synthase (EC 2.8.1.8). Genes: LIP1P (A0A0D9V673), LIP1 (A0A0D9W5Q7)
  [[Fe-S] cluster scaffold protein carrying a second [4Fe-4S](2+) cluster] + N(6)-octanoyl-L-lysyl-[protein] + 2 oxidized [2Fe-2S]-[ferredoxin] + 2 S-adenosyl-L-methionine + 4 H(+) = [[Fe-S] cluster scaffold protein] + N(6)-[(R)-dihydrolipoyl]-L-lysyl-[protein] + 4 Fe(3+) + 2 hydrogen sulfide + 2 5'-deoxyadenosine + 2 L-methionine + 2 reduced [2Fe-2S]-[ferredoxin] [RHEA:16585]

Not placed at a step:
Other members. Genes: LPERR03G13640 (A0A0D9VTG5)
